phytyl diphosphate biosynthesis

Organism: Micromonas pusilla CCMP1545
Source: MpusillaCyc enzyme list, placed on PMN pathways by enzyme name (computationally predicted pathway/genome database)

Steps:
1. geranylgeranyl diphosphate + NADPH + H+ => dihydrogeranylgeranyl diphosphate + NADP+ (EC 1.3.1; RXN-7658)
   enzyme: geranylgeranyl diphosphate reductase, gene not recorded
2. dihydrogeranylgeranyl diphosphate + NADPH + H+ => tetrahydrogeranylgeranyl diphosphate + NADP+ (EC 1.3.1; RXN-7659)
   enzyme: dihydrogeranylgeranyl diphosphate reductase, gene not recorded
3. tetrahydrogeranylgeranyl diphosphate + NADPH + H+ => phytyl diphosphate + NADP+ (EC 1.3.1; RXN-7660)
   enzyme: tetrahydrogeranylgeranyl diphosphate reductase, gene not recorded

Identifier: PWY-5063
Synonyms: phytyl pyrophosphate biosynthesis; phytyl-PP biosynthesis
Pathway class: Phytyl Diphosphate Biosynthesis
Part of: superpathway of phylloquinol biosynthesis
Linked pathways: phytyl diphosphate -> chlorophyll a biosynthesis I -> vitamin E biosynthesis (tocopherols) -> phylloquinol biosynthesis
Evidence in the reference record: author statement, computational
References: PMID 15568974

Summary (from the reference record of this pathway):
General information: The phytyl chain is an essential component in the structure of the diverse group of prenyllipids such as chlorophylls, tocopherols and phylloquinone [PMID 9492312]. The phytyl chain allows for the insertion of those compounds into the hydrophobic core of membranes such as the plastid membrane of chloroplasts and etioplasts. Two date, in the case of the formation of chlorophylls, two pathways of prenylation have been considered: a) the first concerns the prenylation of chlorophyllide a with geranylgeranyl diphosphate (GGPP) to form geranylgeranyl-chlorophyllide a, this latter being then converted through several successive steps of reduction to form chlorophyll a (see chlorophyll a biosynthesis II), and b) the second first converts geranylgeranyl diphosphate to phytyl diphosphate (phyPP, this pathway), this latter compound being prenylated to chlorophyllide a to form chlorophyll a. The former route was detected in plant etioplasts [PMID 7408876], whilst the second was reported in chloroplasts (where tocopherol [PMID 7447462] and phylloquinone [PMID 7274213] also appear to be using route of prenylation using preformed phyPP). Enzyme information: In Arabidopsis thaliana a multifunctional enzyme was shown to be able to catalyze the multiple reduction steps in both routes: GGPP to phyPP as well as GG-chlorophyllide a to chlorophyll a [PMID 9492312].
